Organism: Homo sapiens

Components:
- CLEC4G (C-type lectin domain family 4 member G, UniProt Q6UXB4)
- TEPSIN (AP-4 complex accessory subunit Tepsin, UniProt Q96N21)

hu.MAP: huMAP3_05347.1
Evidence: machine learning method evidence used in automatic assertion (ECO:0008004)

Complex: Predicted complex CLEC4G-TEPSIN
Complex Portal accession: CPX-23552